Pathway: C5-Branched dibasic acid metabolism - Woeseia oceani
KEGG pathway woc00660
Organism: Woeseia oceani (Prokaryotes > Bacteria > other Gammaproteobacteria > Woeseia)
The steps and any description are KEGG's general ones. This genome's genes are matched to them by orthology.
Class: Metabolism > Carbohydrate metabolism

## Isoleucine biosynthesis, pyruvate => 2-oxobutanoate (module M00535, partly present)
1) Pyruvate => (R)-2-Methylmalate. Reaction R07399. No gene is listed for this step.
2) (R)-2-Methylmalate <=> 2-Methylmaleate. (R)-2-Methylmalate <=> 2-Methylmaleate + H2O (R03896, EC 4.2.1.35). Catalysed by 3-isopropylmalate/(R)-2-methylmalate dehydratase large subunit: BA177_09655; 3-isopropylmalate/(R)-2-methylmalate dehydratase small subunit: BA177_09660.
3) 2-Methylmaleate <=> D-erythro-3-Methylmalate. 2-Methylmaleate + H2O <=> D-erythro-3-Methylmalate (R03898, EC 4.2.1.35). Catalysed by 3-isopropylmalate/(R)-2-methylmalate dehydratase large subunit: BA177_09655; 3-isopropylmalate/(R)-2-methylmalate dehydratase small subunit: BA177_09660.
4) D-erythro-3-Methylmalate <=> 2-Oxobutanoate. 2-Oxobutanoate + CO2 + NADH + H+ <=> D-erythro-3-Methylmalate + NAD+ (R00994, EC 1.1.1.85). Catalysed by 3-isopropylmalate dehydrogenase: BA177_09665.

## Further reactions
Pyruvate => (S)-2-Acetolactate. (S)-2-Acetolactate + CO2 <=> 2 Pyruvate (R00226, EC 2.2.1.6). Catalysed by acetolactate synthase I/II/III large subunit: BA177_05345, BA177_12020, BA177_04575; acetolactate synthase I/III small subunit: BA177_12010.
Itaconate <=> Itaconyl-CoA. ATP + Itaconate + CoA <=> ADP + Orthophosphate + Itaconyl-CoA (R02404, EC 6.2.1.5). Catalysed by succinyl-CoA synthetase alpha subunit: BA177_14045; succinyl-CoA synthetase beta subunit: BA177_14050.
